Path2Models BMID000000140283: Glycerophospholipid metabolism
Organism: Listeria ivanovii (strain ATCC BAA-678 / PAM 55)
16 reactions and 14 genes.
The model assigns no subsystems; reactions are grouped by the KEGG pathway of their KEGG reaction, so a group may be only a fragment of its pathway. Arrows are two-way because the pipeline did not curate directions.

reaction | equation | compartment | EC | gene rule | PMID
sn-Glycero-3-phosphoethanolamine glycerophosphohydrolase | H2O + sn-glycero-3-phosphoethanolamine zwitterion <-> H(+) + ethanolamine + sn-glycerol 3-phosphate(2-) | intracellular | 3.1.4.2, 3.1.4.46 | LIV_1243 | -
ethanolamine ammonia-lyase (acetaldehyde-forming) | NH4(+) + acetaldehyde <-> ethanolamine | intracellular | 4.3.1.7 | LIV_1106 or LIV_1107 or LIV_1108 | -
acyl-CoA:sn-glycerol-3-phosphate 1-O-acyltransferase | CoA + 1-acyl-sn-glycerol 3-phosphate <-> acyl-CoA + sn-glycerol 3-phosphate(2-) | intracellular | 2.3.1.15 | LIV_1785 | -
acyl-CoA:1-acyl-sn-glycerol-3-phosphate 2-O-acyltransferase | a 1,2-diacylglycerol-3-phosphate + CoA <-> 1-acyl-sn-glycerol 3-phosphate + acyl-CoA | intracellular | 2.3.1.51 | LIV_1613 | -
sn-Glycerol-3-phosphate:NAD+ 2-oxidoreductase | H(+) + NADH(2-) + glycerone phosphate <-> sn-glycerol 3-phosphate(2-) + NAD(+) | intracellular | 1.1.1.261, 1.1.1.8, 1.1.1.94 | LIV_1916 | -
sn-Glycerol-3-phosphate:NADP+ 2-oxidoreductase | H(+) + NADPH + glycerone phosphate <-> NADP(+) + sn-glycerol 3-phosphate(2-) | intracellular | 1.1.1.261, 1.1.1.94 | LIV_1916 | -
sn-Glycerol-3-phosphate:(acceptor) 2-oxidoreductase | H(+) + sn-glycerol 3-phosphate(2-) + FAD <-> H(+) + FADH2 + glycerone phosphate | intracellular | 1.1.5.3, 1.1.99.5 | LIV_1244 | -
CTP:sn-glycerol-3-phosphate cytidylyltransferase | H(+) + diphosphate(3-) + CDP-glycerol(2-) <-> H(+) + CTP(3-) + sn-glycerol 3-phosphate(2-) | intracellular | 2.7.7.39 | LIV_1032 | -
CTP:phosphatidate cytidyltransferase | H(+) + diphosphate(3-) + a CDP-diacylglycerol <-> H(+) + a 1,2-diacylglycerol-3-phosphate + CTP(3-) | intracellular | 2.7.7.41 | LIV_1267 | -
ATP:1,2-diacylglycerol 3-phosphotransferase | H(+) + a 1,2-diacylglycerol-3-phosphate + ADP <-> ATP + 1,2-diacyl-sn-glycerol | intracellular | 2.7.1.107 | LIV_1421 | -
1,2-diacyl-sn-glycerol 3-phosphate phosphohydrolase | 1,2-diacyl-sn-glycerol + phosphate <-> a 1,2-diacylglycerol-3-phosphate + H2O | intracellular | 3.1.3.4, 3.1.3.81 | LIV_1421 | -
CTP:1,2-diacyl-sn-glycerol 3-phosphotransferase | H(+) + a 1,2-diacylglycerol-3-phosphate + CDP <-> 1,2-diacyl-sn-glycerol + CTP(3-) | intracellular | 2.7.1.174 | LIV_1421 | -
sn-Glycero-3-phosphocholine glycerophosphohydrolase | H2O + L-alpha-glycerophosphocholine <-> H(+) + sn-glycerol 3-phosphate(2-) + choline | intracellular | 3.1.4.2, 3.1.4.46 | LIV_1243 | -
CDP-diacylglycerol:sn-glycerol-3-phosphate 3-phosphatidyltransferase | H(+) + CMP + 3-(3-sn-phosphatidyl)-sn-glycerol 1-phosphate <-> a CDP-diacylglycerol + sn-glycerol 3-phosphate(2-) | intracellular | 2.7.8.5 | LIV_1347 | -
CDP-diacylglycerol:phosphatidylglycerol 3-phosphatidyltransferase | H(+) + CMP + a cardiolipin <-> a CDP-diacylglycerol + sn-glycerol 3-phosphate(2-) | intracellular | 2.7.8.-, 2.7.8.5 | LIV_0008 or LIV_2413 | -
R07390 | alditol + a cardiolipin <-> 2 sn-glycerol 3-phosphate(2-) | intracellular | 2.7.8.- | LIV_0008 or LIV_2413 | -